Purine nucleoside salvage in Clostridium botulinum A str. Hall

Class: Purine metabolism. Proteins placed by automatic annotation (unreviewed entries).

Member: purine-nucleoside phosphorylase (EC 2.4.2.1). Genes: punA (CBO1864, A5I2Y7)
  a purine 2'-deoxy-D-ribonucleoside + phosphate = a purine nucleobase + 2-deoxy-alpha-D-ribose 1-phosphate [RHEA:36431]
